Organism: Homo sapiens

Components:
KLHL33 (Kelch-like protein 33, UniProt A6NCF5)
TXNDC9 (Thioredoxin domain-containing protein 9, UniProt O14530)
PDCD5 (Programmed cell death protein 5, UniProt O14737)
TCP1 (T-complex protein 1 subunit alpha, UniProt P17987)
CCT6A (T-complex protein 1 subunit zeta, UniProt P40227)
CCT5 (T-complex protein 1 subunit epsilon, UniProt P48643)
CCT3 (T-complex protein 1 subunit gamma, UniProt P49368)
CCT8 (T-complex protein 1 subunit theta, UniProt P50990)
CCT4 (T-complex protein 1 subunit delta, UniProt P50991)
TUBA1B (Tubulin alpha-1B chain, UniProt P68363)
IGBP1 (Immunoglobulin-binding protein 1, UniProt P78318)
CCT2 (T-complex protein 1 subunit beta, UniProt P78371)
CSTF1 (Cleavage stimulation factor subunit 1, UniProt Q05048)
PDCL (Phosducin-like protein, UniProt Q13371)
DCAF12 (DDB1- and CUL4-associated factor 12, UniProt Q5T6F0)
WDR86 (WD repeat-containing protein 86, UniProt Q86TI4)
KLHDC8A (Kelch domain-containing protein 8A, UniProt Q8IYD2)
FBXW8 (F-box/WD repeat-containing protein 8, UniProt Q8N3Y1)
CCT6B (Probable T-complex protein 1 subunit zeta-2, UniProt Q92526)
DCAF5 (DDB1- and CUL4-associated factor 5, UniProt Q96JK2)
DNAAF10 (Dynein axonemal assembly factor 10, UniProt Q96MX6)
CCT7 (T-complex protein 1 subunit eta, UniProt Q99832)
DCAF13 (DDB1- and CUL4-associated factor 13, UniProt Q9NV06)
DTL (Denticleless protein homolog, UniProt Q9NZJ0)
TUBD1 (Tubulin delta chain, UniProt Q9UJT1)

hu.MAP: huMAP3_06559.1
Evidence: machine learning method evidence used in automatic assertion (ECO:0008004)

Complex: Predicted complex CCT2-CCT3-CCT4-CCT5 and others
Complex Portal accession: CPX-21701